Fatty acid biosynthesis in Humidesulfovibrio mexicanus

Class: Lipid metabolism. Proteins placed by automatic annotation (unreviewed entries).

Member: beta-ketoacyl-[acyl-carrier-protein] synthase III (EC 2.3.1.180). Genes: fabH (SAMN04488503_0802, A0A238YAF1)
  malonyl-[ACP] + acetyl-CoA + H(+) = 3-oxobutanoyl-[ACP] + CO2 + CoA [RHEA:12080]
Member: 3-oxoacyl-[acyl-carrier-protein] reductase (EC 1.1.1.100). Genes: SAMN04488503_0803 (A0A238Y9W9)
  a (3R)-hydroxyacyl-[ACP] + NADP(+) = a 3-oxoacyl-[ACP] + NADPH + H(+) [RHEA:17397]
Member: beta-ketoacyl-[acyl-carrier-protein] synthase I (EC 2.3.1.41); beta-ketoacyl-[acyl-carrier-protein] synthase II (EC 2.3.1.179). Genes: SAMN04488503_0805 (A0A238Y957)
  a fatty acyl-[ACP] + malonyl-[ACP] + H(+) = a 3-oxoacyl-[ACP] + holo-[ACP] + CO2 [RHEA:22836]
  (9Z)-hexadecenoyl-[ACP] + malonyl-[ACP] + H(+) = 3-oxo-(11Z)-octadecenoyl-[ACP] + holo-[ACP] + CO2 [RHEA:55040]
Other members. Genes: acpP (SAMN04488503_0804, A0A238YAZ8)
